LPS lipid A biosynthesis in Niallia circulans

Class: Bacterial outer membrane biogenesis. Proteins placed by automatic annotation (unreviewed entries).

Member: UDP-N-acetylglucosamine diphosphorylase (EC 2.7.7.23); glucosamine-1-phosphate N-acetyltransferase (EC 2.3.1.157). Genes: glmU (ABW02_21730, A0A0J1KZJ4)
  N-acetyl-alpha-D-glucosamine 1-phosphate + UTP + H(+) = UDP-N-acetyl-alpha-D-glucosamine + diphosphate [RHEA:13509]
  alpha-D-glucosamine 1-phosphate + acetyl-CoA = N-acetyl-alpha-D-glucosamine 1-phosphate + CoA + H(+) [RHEA:13725]
